Organism: Thermoleophilum album YS-3, genome GCF_028867705.1 (Actinomycetota); 4 of 12 orthologous groups of one pathway present.

- CpaB, Flp/Tad pilus assembly protein CpaB/RcpC (COG3745): JDY09_RS03645 (WP_274717671.1, 249 aa)
- CpaF, Flp/Tad pilus assembly ATPase CpaF/TadA (COG4962): JDY09_RS03675 (WP_274717677.1, 419 aa)
- TadB, Flp/Tad pilus assembly platform protein TadB (COG4965): JDY09_RS03680 (WP_274717679.1, 290 aa)
- TadC, Flp/Tad pilus assembly platform protein TadC (COG2064): JDY09_RS03685 (WP_274717681.1, 300 aa)
Not found in this genome: CpaA (COG4960), CpaC (COG4964), CpaE (COG4963), Flp (COG3847), RcpB (COG6008), TadD (COG5010), TadE (COG4961), TadF (COG6007)

Pathway or system: Flp/Tad pili.
